A KEGG organism pathway
Organism: Acidaminobacterium chupaoyuni (Prokaryotes > Bacteria > Clostridia > Acidaminobacterium)
Projected from a reference pathway through KEGG orthologs, so not all of it need apply to this organism.
Only part of this genome's gene assignments is listed here.

Reactions:
  L-Methionine => S-Adenosyl-L-methionine. Orthophosphate + Diphosphate + S-Adenosyl-L-methionine <=> ATP + L-Methionine + H2O (R00177, EC 2.5.1.6). Catalysed by S-adenosylmethionine synthetase: metK (ACJA3I_07680).

The pathway described above: Biosynthesis of various plant secondary metabolites - Acidaminobacterium chupaoyuni
KEGG pathway achy00999
Class: Metabolism > Biosynthesis of other secondary metabolites
